Biotin biosynthesis in Cupidesulfovibrio liaohensis KPS

Genome GCF_031326125.1 (Thermodesulfobacteriota); 6 of 8 orthologous groups present.

- UbiE, Ubiquinone/menaquinone biosynthesis C-methylase UbiE/MenG (COG2226): KPS_RS00140 (WP_309541538.1, 254 aa), KPS_RS00770 (WP_309541626.1, 217 aa), KPS_RS03815 (WP_309542111.1, 305 aa), KPS_RS10415 (WP_309540212.1, 386 aa), KPS_RS12455 (WP_309540563.1, 300 aa), KPS_RS13060 (WP_309540651.1, 212 aa), KPS_RS14520 (WP_309540900.1, 370 aa), KPS_RS14980 (WP_309540974.1, 313 aa), KPS_RS15675 (WP_309541083.1, 529 aa), KPS_RS15680 (WP_309541084.1, 275 aa)
- BioF, 7-keto-8-aminopelargonate synthetase (COG0156; EC 2.3.1.47): KPS_RS06025 (WP_309542474.1, 481 aa)
  6-carboxyhexanoyl-[ACP] + L-alanine + H(+) = (8S)-8-amino-7-oxononanoate + holo-[ACP] + CO2
- BioA, Adenosylmethionine-8-amino-7-oxononanoate aminotransferase (COG0161; EC 2.6.1.62): KPS_RS03170 (WP_309542002.1, 459 aa), KPS_RS05995 (WP_309543068.1, 488 aa)
  (8S)-8-amino-7-oxononanoate + S-adenosyl-L-methionine = S-adenosyl-4-methylsulfanyl-2-oxobutanoate + (7R,8S)-7,8-diammoniononanoate
- BioD, Dethiobiotin synthetase (COG0132; EC 6.3.3.3): KPS_RS06030 (WP_309542475.1, 245 aa)
  (7R,8S)-7,8-diammoniononanoate + CO2 + ATP = (4R,5S)-dethiobiotin + ADP + phosphate + 3 H(+)
- BioB, Biotin synthase (COG0502; EC 2.8.1.6): KPS_RS05990 (WP_309542468.1, 364 aa)
  (4R,5S)-dethiobiotin + (sulfur carrier)-SH + 2 reduced [2Fe-2S]-[ferredoxin] + 2 S-adenosyl-L-methionine = (sulfur carrier)-H + biotin + 2 5'-deoxyadenosine + 2 L-methionine + 2 oxidized [2Fe-2S]-[ferredoxin]
- BirA2, Biotin-protein ligase (COG0340; EC 6.3.4.15): KPS_RS02675 (WP_309541924.1, 360 aa), KPS_RS05985 (WP_309543067.1, 318 aa)
  biotin + L-lysyl-[protein] + ATP = N(6)-biotinyl-L-lysyl-[protein] + AMP + diphosphate + H(+)
Not found in this genome: CypX (COG2124), BioW (COG1424)
